Photosynthesis > photophosphorylation > photosystem I > LHC-I complex > component LHCa2
Pisum sativum, MapMan bin assignment (PLAZA 5.0)

Identifier: 1.1.4.1.2
Parent bin: Photosynthesis > photophosphorylation > photosystem I > LHC-I complex

Genes assigned to this bin (1):
- Psat4g164440
